superpathway of carotenoid biosynthesis in plants

Organism: Zea mays
Source: CornCyc table of 20230103 (computationally predicted pathway/genome database)

Steps:
[trans-lycopene biosynthesis II (oxygenic phototrophs and green sulfur bacteria)]
1. 2 geranylgeranyl diphosphate => prephytoene diphosphate + diphosphate (EC 2.5.1.32; 2.5.1.32-RXN)
   enzyme: 15-cis-phytoene synthase, encoded by PSY1, Zm00001eb104480, Zm00001eb271860, Zm00001eb320650, Zm00001eb367770
2. prephytoene diphosphate => 15-cis-phytoene + diphosphate (EC 2.5.1.32; RXNARA-8002)
   enzyme: 15-cis-phytoene synthase, encoded by PSY1, Zm00001eb104480, Zm00001eb271860, Zm00001eb320650, Zm00001eb367770
3. 15-cis-phytoene + a plastoquinone => 15,9'-di-cis-phytofluene + a plastoquinol (RXN-12243)
   enzyme: enzyme, encoded by Zm00001eb006300, Zm00001eb074100, Zm00001eb090710, Zm00001eb162840, Zm00001eb224580, Zm00001eb326120, Zm00001eb328010
4. 15,9'-di-cis-phytofluene + a plastoquinone => 9,15,9'-tri-cis-ζ-carotene + a plastoquinol (RXN-12244)
   enzyme: enzyme, encoded by Zm00001eb006300, Zm00001eb074100, Zm00001eb090710, Zm00001eb162840, Zm00001eb224580, Zm00001eb326120, Zm00001eb328010
5. 9,15,9'-tri-cis-ζ-carotene <=> 9,9'-di-cis-ζ-carotene (EC 5.2.1.12; RXN-11354; spontaneous)
   enzyme: ζ-carotene isomerase, encoded by Zm00001eb408760, Z-ISO
6. 9,9'-di-cis-ζ-carotene + an electron-transfer quinone => 7,9,9'-cis-neurosporene + an electron-transfer quinol (RXN-11356)
   enzyme: 9,9'-di-cis-ζ-carotene desaturase, encoded by ZDS
   enzyme: enzyme, encoded by Zm00001eb268060, Zm00001eb302940
7. 7,9,9'-cis-neurosporene + an electron-transfer quinone => prolycopene + an electron-transfer quinol (RXN-11357)
   enzyme: 9,9′-dicis-ζ-carotene desaturase, encoded by ZDS
   enzyme: enzyme, encoded by Zm00001eb268060, Zm00001eb302940
8. prolycopene => all-trans-lycopene (EC 5.2.1.13; RXN-8042)
   enzyme: prolycopene isomerase, encoded by Zm00001eb114270, Zm00001eb200170, Zm00001eb210950, Zm00001eb402070
[β-carotene biosynthesis]
9. all-trans-lycopene => γ-carotene (EC 5.5.1.19; RXN1F-150)
   enzyme: lycopen β-monocyclase, encoded by Zm00001eb234930
10. γ-carotene => β-carotene (EC 5.5.1.19; RXN1F-151)
   no enzyme is linked to this step in the database
[zeaxanthin biosynthesis]
11. β-carotene + dioxygen + 2 reduced ferredoxin [iron-sulfur] cluster + 2 H+ => β-cryptoxanthin + H2O + 2 oxidized ferredoxin [iron-sulfur] cluster (EC 1.14.99.-; RXN-8025)
   enzyme: enzyme, encoded by Zm00001eb073250, Zm00001eb207240, Zm00001eb286830, Zm00001eb403700, Zm00001eb428470
12. β-cryptoxanthin + dioxygen + 2 reduced ferredoxin [iron-sulfur] cluster + 2 H+ => zeaxanthin + H2O + 2 oxidized ferredoxin [iron-sulfur] cluster (EC 1.14.99.-; RXN-8026)
   enzyme: enzyme, encoded by Zm00001eb073250, Zm00001eb207240, Zm00001eb286830, Zm00001eb403700, Zm00001eb428470
[violaxanthin, antheraxanthin and zeaxanthin interconversion]
13. H+ + antheraxanthin + L-ascorbate => zeaxanthin + dehydroascorbate + H2O (EC 1.10.99.3; RXN-7985)
   enzyme: violaxanthin de-epoxidase, encoded by Zm00001eb085840, Zm00001eb361490
   follows step 14
14. zeaxanthin + 2 reduced ferredoxin [iron-sulfur] cluster + 2 H+ + dioxygen => antheraxanthin + 2 oxidized ferredoxin [iron-sulfur] cluster + H2O (EC 1.14.13.90; RXN-7978)
   enzyme: zeaxanthin epoxidase, encoded by Zm00001eb041200, Zm00001eb070100, Zm00001eb081460, Zm00001eb081470, Zm00001eb163720, Zm00001eb243970, Zm00001eb247000, Zm00001eb320290, Zm00001eb356780, Zm00001eb423570
15. H+ + violaxanthin + L-ascorbate => antheraxanthin + dehydroascorbate + H2O (EC 1.10.99.3; RXN-7984)
   enzyme: violaxanthin de-epoxidase, encoded by Zm00001eb085840, Zm00001eb361490
   follows step 16
16. antheraxanthin + 2 reduced ferredoxin [iron-sulfur] cluster + 2 H+ + dioxygen => violaxanthin + 2 oxidized ferredoxin [iron-sulfur] cluster + H2O (EC 1.14.13.90; RXN-7979)
   enzyme: zeaxanthin epoxidase, encoded by Zm00001eb041200, Zm00001eb070100, Zm00001eb081460, Zm00001eb081470, Zm00001eb163720, Zm00001eb243970, Zm00001eb247000, Zm00001eb320290, Zm00001eb356780, Zm00001eb423570
   follows step 14
[α-carotene biosynthesis]
17. all-trans-lycopene => δ-carotene (EC 5.5.1.18; RXN1F-147)
   no enzyme is linked to this step in the database
18. δ-carotene => α-carotene (EC 5.5.1.19; RXN1F-148)
   no enzyme is linked to this step in the database
[lutein biosynthesis]
19. H+ + α-carotene + NADPH + dioxygen => zeinoxanthin + NADP+ + H2O (EC 1.14.99; RXN-5961)
   no enzyme is linked to this step in the database
20. zeinoxanthin + a reduced [NADPH-hemoprotein reductase] + dioxygen => lutein + an oxidized [NADPH-hemoprotein reductase] + H2O (EC 1.14.14.158; RXN-5962)
   enzyme: zeinoxanthin ε-monooxygenase, encoded by Zm00001eb207080, Zm00001eb258960

Genes (41): PSY1, Zm00001eb104480, Zm00001eb271860, Zm00001eb320650, Zm00001eb367770, Zm00001eb006300, Zm00001eb074100, Zm00001eb090710, Zm00001eb162840, Zm00001eb224580, Zm00001eb326120, Zm00001eb328010, Zm00001eb408760, Z-ISO, ZDS, Zm00001eb268060, Zm00001eb302940, Zm00001eb114270, Zm00001eb200170, Zm00001eb210950, Zm00001eb402070, Zm00001eb234930, Zm00001eb073250, Zm00001eb207240, Zm00001eb286830, Zm00001eb403700, Zm00001eb428470, Zm00001eb085840, Zm00001eb361490, Zm00001eb041200, Zm00001eb070100, Zm00001eb081460, Zm00001eb081470, Zm00001eb163720, Zm00001eb243970, Zm00001eb247000, Zm00001eb320290, Zm00001eb356780, Zm00001eb423570, Zm00001eb207080, Zm00001eb258960

Identifier: CAROTENOID-PWY
Pathway class: Carotenoid Biosynthesis
Sub-pathways: violaxanthin, antheraxanthin and zeaxanthin interconversion; trans-lycopene biosynthesis II (oxygenic phototrophs and green sulfur bacteria); zeaxanthin biosynthesis; lutein biosynthesis; α-carotene biosynthesis; β-carotene biosynthesis
Linked pathways: geranylgeranyl diphosphate -> geranylgeranyl diphosphate biosynthesis; δ-carotene -> lactucaxanthin biosynthesis; trans-neoxanthin -> abscisic acid biosynthesis
Evidence in the reference record: computational

Summary (from the reference record of this pathway):
General information: Carotenoids with cyclic ends are integral constituents of plants, algae and cyanobacteria photosynthetic reaction centers. Animals, including humans, cannot synthesize carotenoids, although they are an essential source of retinoids and vitamin A. These isoprenoids pigments are lipid-soluble and are involved in a variety of functions including: protection against photooxidative stress through energy-dissipation of excess light absorbed by the antenna pigments; light-harvest for photosynthesis; the prominent lutein, as well as zeaxanthin, are involved in the reduction of cataract and macular degeneration; others are exploited as coloring agents in flowers and fruits to attract pollinators (and in industry as food colorant) and agents of seed dispersal; finally they are precursors for the plant growth hormone abscisic acid and vitamin A (for a succinct review of the applications of carotenoids, see [PMID 15012246]). Carotenoids are C40 isoprenoids which consist of eight isoprene units and can be divided in two major groups: carotene and xanthophylls. Carotenes are linear or cyclized hydrocarbons such as lycopene, α-carotene and β-carotene. Xanthophylls are oxygenated derivatives (epoxy, keto or hydroxyl groups) of carotenes; for example: lutein, zeaxanthin. The carotenoid composition varies from species to species; the concentration and composition of xanthophylls are affected by light intensity and the accumulation of specific carotenoids in fruit and flower chromoplasts is a highly, developmentally regulated process [PMID 12232210, 8485401]. Important carotenoids variations are observed during fruit ripening (for review, see [PMID 10205893]). Higher plant chloroplasts typically accumulate lutein, β-carotene, violaxanthin and neoxanthin in the thylakoid membrane-bound photosystems [PMID 1885603]. β-Carotene is generally found in the reaction center where it plays a critical photoprotective role by quenching triplet chlorophyll and singlet oxygen, and can undergo rapid degradation during photooxidation. Adjacent to the reaction centers, in the core complex proteins, β-carotene and lutein can be found [PMID 1885603, 8444169]. Finally, the surrounding antenna complexes contain xanthophylls (lutein, violaxanthin and neoxanthin) [PMID 1885603, 8444169]. In the chromoplasts of ripening fruits and flower petals, and in the chloroplasts of senescing leaves, the carotenoids are found in membranes or in oil bodies or other structures within the stroma. This pathway: The carotenoid pigments are synthesized in the plastids of plants where it is derived from the pathways of isoprenoid biosynthesis (for review, see [PMID 15012246]). More specifically, the first committed step of carotenoid biosynthesis is that of the formation of phytoene from geranylgeranyl diphosphate, obtained from the superpathway of geranylgeranyl diphosphate biosynthesis II (via MEP). This conversion is in fact a two-step reaction catalyzed by the enzyme phytoene synthase. Phytoene then undergoes a series of four desaturation reactions leading to the formation of all-trans-lycopene via all-trans phytofluene, all-trans-ζ-carotene, all-trans neurosporene. Although the desaturation steps use all-trans compounds in bacteria, plants accumulate small amounts of cis-carotenes indicative of additional cis-to-trans isomerization steps (see note below). An important branch-point in the biosynthesis of carotenoids lies in the cyclization of the linear, pink all-trans-lycopene into carotenes with all-β-, all-ε- or mixed β and ε rings. Carotenoids with two ε rings are, however, rarely observed in plants and algae, and, when detected, are usually found in trace amounts; lettuce is a rare example of plants known to accumulate substantial amounts of bicyclic ε ring carotenoids (see lactucaxanthin biosynthesis). The cyclization reaction are catalyzed by lycopene β- or ε-cyclases. These cyclases all share an amino acid sequence signature that is conserved in those enzymes and binds dinucleotides such as FAD and NADP [PMID 8837512], but otherwise share little resemblance. The formation of α-carotene from lycopene is likely to proceed by the addition of a β-ring to δ-carotene. The alternative route (addition of an ε-ring to γ-carotene) appears unlikely as the ε-cyclase does not seem to be able to add a second ε ring to the monocyclic δ-carotene [PMID 8837512]. Finally, the carotenes are oxygenated in various ways (hydroxylation, epoxydation, de-epoxidation) to form xanthophylls which comprise most of the carotenoid pigments in the thylakoid membrane of plants. Hydroxylations play an important role in the oxygenation of carotenes and are catalyzed by hydroxylases acting specifically onto β or ε rings. It has been postulated that the regulation of ε-cyclase, possibly through control of gene expression, determines xanthophylls composition in leaves and other plant tissues, since its products (δ-carotene) is destined to the α-carotene branch [PMID 10205893]. In photosynthetic tissues, carotenoids generally occur as their stable trans configuration. For neoxanthin, however, it would appear that the 9'-cis isomer: 9'-cis-neoxanthin, is favored in photosynthetic tissues, while trans-neoxanthin preferentially accumulates in non-photosynthetic plant tissues or plants grown in the dark or under low light conditions [PMID 11029576]. It has been postulated that a Δ9'-neoxanthin isomerase may exist in spinach [PMID 10725601]; moreover, while both isomers were detected during the characterization of the tomato neoxanthin synthase, the authors deemed the isomerization unlikely to be due to the activity of the enzyme per se [PMID 11029576]. Important note on cis-to-trans isomerization for plants carotenoid biosynthesis: The carotenoid biosynthesis pathway is shown here with all its compounds in their trans configuration. Recent data suggests, however, that carotenoid biosynthesis in plants proceeds via the cis-to-trans isomerization of various carotenes during the desaturation process [PMID 11884678, 11884677, 15557094]. A number of plant enzyme with carotenoid isomerase activity have been described that can catalyze various cis-to-trans isomerization reactions exemplified by: prolycopene => all-trans-lycopene.
